Organism: Rouxiella chamberiensis DSM 28324, genome GCF_026967475.1 (Gammaproteobacteria); 4 of 4 orthologous groups of one pathway present.

- SerA, Phosphoglycerate dehydrogenase (COG0111; EC 1.1.1.95): O1V66_RS01990 (WP_045047602.1, 375 aa), O1V66_RS03050 (WP_045047220.1, 320 aa), O1V66_RS03085 (WP_045047213.1, 320 aa), O1V66_RS04165 (WP_045047046.1, 313 aa), O1V66_RS05015 (WP_045046900.1, 319 aa), O1V66_RS17060 (WP_045049696.1, 326 aa), O1V66_RS20815 (WP_045049583.1, 412 aa)
  (2R)-3-phosphoglycerate + NAD(+) = 3-phosphooxypyruvate + NADH + H(+)
- SerC, Phosphoserine aminotransferase (COG1932; EC 2.6.1.52): O1V66_RS11215 (WP_045046358.1, 361 aa)
  (1) O-phospho-L-serine + 2-oxoglutarate = 3-phosphooxypyruvate + L-glutamate. (2) 4-(phosphooxy)-L-threonine + 2-oxoglutarate = (R)-3-hydroxy-2-oxo-4-phosphooxybutanoate + L-glutamate
- SerB, Phosphoserine phosphatase (COG0560; EC 3.1.3.3): O1V66_RS04050 (WP_045047064.1, 235 aa), O1V66_RS06080 (WP_045048027.1, 235 aa), O1V66_RS13315 (WP_045045991.1, 212 aa), O1V66_RS14765 (WP_045048421.1, 321 aa), O1V66_RS15715 (WP_045048251.1, 218 aa)
  (1) O-phospho-L-serine + H2O = L-serine + phosphate. (2) O-phospho-D-serine + H2O = D-serine + phosphate
- GlyA, Glycine/serine hydroxymethyltransferase (COG0112; EC 2.1.2.1): O1V66_RS00600 (WP_045049312.1, 417 aa)
  (6R)-5,10-methylene-5,6,7,8-tetrahydrofolate + glycine + H2O = (6S)-5,6,7,8-tetrahydrofolate + L-serine

Pathway or system: Serine biosynthesis.
